EMBL GEMs Caldanaerovirga acetigignens DSM 18802: Folate Metabolism
Organism: Caldanaerovirga acetigignens DSM 18802
12 reactions and 7 genes.
The model file names no subsystems; reactions are grouped by the subsystem or pathway that their identifiers have in BiGG, VMH, KEGG or MetaCyc, so a group may be only a fragment of its pathway.

1. Dihydrofolate reductase (DHFOR2)
   7,8-Dihydrofolate + NADP+ <=> NADPH + Folate  (cytosol)

2. Formimidoyltransferase cyclodeaminase reversible (FTCD), EC 4.3.1.4
   2 H+ + 5forthf c => 5,10-Methenyltetrahydrofolate + Ammonium  (cytosol)

3. Methenyltetrahydrofolate cyclohydrolase (MTHFC), EC 3.5.4.9
   H2O + 5,10-Methenyltetrahydrofolate <=> 10-Formyltetrahydrofolate + H+  (cytosol)
   Genes: WP_073254949.1

4. Tetrahydrofolate aminomethyltransferase (THFAT), EC 2.1.2.10
   H2O + 5,10-Methenyltetrahydrofolate => 5-Formyltetrahydrofolate + H+  (cytosol)

5. 5 formethyltetrahydrofolate cyclo ligase (FTHFCL), EC 6.3.3.2
   5-Formyltetrahydrofolate + ATP => ADP + 5,10-Methenyltetrahydrofolate + Phosphate  (cytosol)
   Genes: WP_073255677.1

6. 5-Formyltetrahydrofolate (GLUFT), EC 2.1.2.5
   5-Formyltetrahydrofolate + L-Glutamate + H+ => 5,6,7,8-Tetrahydrofolate + N-Formyl-L-glutamate  (cytosol)
   Genes: WP_073254995.1

7. Formate-tetrahydrofolate ligase (FTHFLi), EC 6.3.4.3
   ATP + Formate + 5,6,7,8-Tetrahydrofolate => 10-Formyltetrahydrofolate + ADP + Phosphate  (cytosol)
   Genes: WP_073254955.1

8. Formimidoyltransferase cyclodeaminase (GLUFORT), EC 4.3.1.4
   L-Glutamate + 5forthf c <=> H+ + 5,6,7,8-Tetrahydrofolate + N-Formimidoyl-L-glutamate  (cytosol)
   Genes: WP_073254995.1

9. Glycolaldehyde dehydrogenase (GCALDD), EC 1.2.1.21
   Glycolaldehyde + H2O + NAD+ => Glycolate + 2 H+ + NADH  (cytosol)

10. 2-amino-4-hydroxy-6-hydroxymethyldihydropteridine diphosphokinase (HPPK)
   ATP + 2 Amino 4 hydroxy 6 hydroxymethyl 7 8 dihydropteridine => AMP + H+ + 2 Amino 4 hydroxy 6 hydroxymethyl 7 8 dihydropteridine diphosphate  (cytosol)
   Genes: WP_073258111.1

11. Dihydropteroate synthase (FOLD3), EC 2.5.1.15
   4-Aminobenzoate + 2 Amino 4 hydroxy 6 hydroxymethyl 7 8 dihydropteridine diphosphate => Dihydropteroate + Diphosphate  (cytosol)
   Genes: WP_073258109.1

12. 5 10 methylenetetrahydrofolatereductase  NADPH (MTHFR3), EC 1.5.1.20
   2 H+ + 5,10-Methylenetetrahydrofolate + NADPH => 5-Methyltetrahydrofolate + NADP+  (cytosol)
   Genes: WP_073253376.1